Galactose metabolism in Fusarium pseudograminearum CS3096

Class: Carbohydrate metabolism. Proteins placed by automatic annotation (unreviewed entries).

Member: galactokinase (EC 2.7.1.6). Genes: FPSE_00103 (K3VV95)
  alpha-D-galactose + ATP = alpha-D-galactose 1-phosphate + ADP + H(+) [RHEA:13553]
Member: UDP-glucose--hexose-1-phosphate uridylyltransferase (EC 2.7.7.12). Genes: FPSE_06266 (K3VJZ2)
  alpha-D-galactose 1-phosphate + UDP-alpha-D-glucose = alpha-D-glucose 1-phosphate + UDP-alpha-D-galactose [RHEA:13989]
Member: UDP-glucose 4-epimerase (EC 5.1.3.2). Genes: FPSE_06290 (K3VH18)
  UDP-alpha-D-glucose = UDP-alpha-D-galactose [RHEA:22168]
